MapMan bin: Phytohormone action > brassinosteroid > biosynthesis > 6-deoxocastasterone 6-oxidase (BR6OX)
Species: Zostera marina
Database: MapMan bin assignment (PLAZA 5.0)
Identifier: 11.3.1.5
Parent bin: Phytohormone action > brassinosteroid > biosynthesis

Genes assigned to this bin (2):
- Zosma06g22570
- Zosma06g22580
